Pantothenate and CoA biosynthesis - Amborella trichopoda
KEGG pathway atr00770
Organism: Amborella trichopoda (Eukaryotes > Plants > Basal angiosperms > Amborella family)
The steps and any description are KEGG's general ones. This genome's genes are matched to them by orthology.
Class: Metabolism > Metabolism of cofactors and vitamins

## Coenzyme A biosynthesis, pantothenate => CoA (module M00120, complete in this genome)
(1) Pantothenate => D-4'-Phosphopantothenate. ATP + Pantothenate <=> ADP + D-4'-Phosphopantothenate (R03018, EC 2.7.1.33). Catalysed by type II pantothenate kinase: 18430523.
(2) D-4'-Phosphopantothenate => (R)-4'-Phosphopantothenoyl-L-cysteine. ATP + D-4'-Phosphopantothenate + L-Cysteine <=> AMP + Diphosphate + (R)-4'-Phosphopantothenoyl-L-cysteine (R04230, EC 6.3.2.51). Catalysed by phosphopantothenate---cysteine ligase (ATP): 18422188.
(3) (R)-4'-Phosphopantothenoyl-L-cysteine => Pantetheine 4'-phosphate. (R)-4'-Phosphopantothenoyl-L-cysteine <=> Pantetheine 4'-phosphate + CO2 (R03269, EC 4.1.1.36). Catalysed by phosphopantothenoylcysteine decarboxylase: 110007049, 18431934, 18431938, 18449070.
(4) Pantetheine 4'-phosphate <=> Dephospho-CoA. ATP + Pantetheine 4'-phosphate <=> Diphosphate + Dephospho-CoA (R03035, EC 2.7.7.3). Catalysed by pantetheine-phosphate adenylyltransferase: 18430032.
(5) Dephospho-CoA => CoA. ATP + Dephospho-CoA <=> ADP + CoA (R00130, EC 2.7.1.24). Catalysed by dephospho-CoA kinase: ATCOAE (18445343).

## Pyrimidine degradation, uracil => beta-alanine, thymine => 3-aminoisobutanoate (module M00046, complete in this genome)
(1) Uracil <=> 5,6-Dihydrouracil. 5,6-Dihydrouracil + NADP+ <=> Uracil + NADPH + H+ (R00978, EC 1.3.1.2). Catalysed by dihydropyrimidine dehydrogenase (NADP+): PYD1 (18439578).
(2) 5,6-Dihydrouracil => 3-Ureidopropionate. 5,6-Dihydrouracil + H2O <=> 3-Ureidopropionate (R02269, EC 3.5.2.2). Catalysed by dihydropyrimidinase: PYD2 (18426126).
(3) 3-Ureidopropionate => beta-Alanine. 3-Ureidopropionate + H2O <=> beta-Alanine + CO2 + Ammonia (R00905, EC 3.5.1.6). Catalysed by beta-ureidopropionase: BETA-UP (18442656).
(4) New starting compound: Thymine => (R)-5,6-Dihydrothymine. (R)-5,6-Dihydrothymine + NADP+ <=> Thymine + NADPH + H+ (R01415, EC 1.3.1.2). Catalysed by dihydropyrimidine dehydrogenase (NADP+): PYD1.
(5) (R)-5,6-Dihydrothymine => (R)-3-Ureidoisobutyrate. (R)-5,6-Dihydrothymine + H2O <=> (R)-3-Ureidoisobutyrate (R03055, EC 3.5.2.2). Catalysed by dihydropyrimidinase: PYD2.
(6) (R)-3-Ureidoisobutyrate => (R)-3-Amino-2-methylpropanoate. (R)-3-Ureidoisobutyrate + H2O <=> (R)-3-Amino-2-methylpropanoate + CO2 + Ammonia (R04666, EC 3.5.1.6). Catalysed by beta-ureidopropionase: BETA-UP.

## Pantothenate biosynthesis, 2-oxoisovalerate/spermine => pantothenate (module M00913, partly present)
(1) 3-Methyl-2-oxobutanoic acid => 2-Dehydropantoate. 5,10-Methylenetetrahydrofolate + 3-Methyl-2-oxobutanoic acid + H2O <=> Tetrahydrofolate + 2-Dehydropantoate (R01226, EC 2.1.2.11). Catalysed by 3-methyl-2-oxobutanoate hydroxymethyltransferase: 18447604, 18447606.
(2) 2-Dehydropantoate <=> (R)-Pantoate. Reaction R02472. No gene is listed for this step.
(3) New starting compound: Spermine => 3-Aminopropanal. Spermine + Oxygen + H2O <=> Spermidine + 3-Aminopropanal + Hydrogen peroxide (R09076, EC 1.5.3.17). Catalysed by polyamine oxidase: 18427217, 18437742.
(4) 3-Aminopropanal => beta-Alanine. 3-Aminopropanal + NAD+ + H2O <=> beta-Alanine + NADH + H+ (R00904, EC 1.2.1.3). Catalysed by aldehyde dehydrogenase (NAD+): ALDH3F1 (18424504), 18434098, ALDH3H1 (18436921).
(5) (R)-Pantoate + beta-Alanine => Pantothenate. ATP + (R)-Pantoate + beta-Alanine <=> AMP + Diphosphate + Pantothenate (R02473, EC 6.3.2.1). Catalysed by pantoate--beta-alanine ligase: PANC (18447246).

## Further reactions
* L-Valine <=> 3-Methyl-2-oxobutanoic acid. L-Valine + 2-Oxoglutarate <=> 3-Methyl-2-oxobutanoic acid + L-Glutamate (R01214, EC 2.6.1.42). Catalysed by branched-chain amino acid aminotransferase: 105421530, 105421531, 18424263, 18445575, 18445578.
* Pantetheine 4'-phosphate <=> Dephospho-CoA. Dephospho-CoA + H2O <=> Pantetheine 4'-phosphate + AMP (R03036, EC 3.6.1.9). Catalysed by ectonucleotide pyrophosphatase/phosphodiesterase family member 1/3: 18421902.
* CoA + Apo-[acyl-carrier protein] => Acyl-carrier protein + Adenosine 3',5'-bisphosphate. CoA + Apo-[acyl-carrier protein] <=> Adenosine 3',5'-bisphosphate + Acyl-carrier protein (R01625, EC 2.7.8.-). Catalysed by 4'-phosphopantetheinyl transferase: 18426137, 18437563.
* Pyruvate => (S)-2-Acetolactate. (S)-2-Acetolactate + CO2 <=> 2 Pyruvate (R00226, EC 2.2.1.6). Catalysed by acetolactate synthase I/II/III large subunit: 18438022, 18448092; acetolactate synthase I/III small subunit: 18448635.
* (S)-2-Acetolactate => (R)-2,3-Dihydroxy-3-methylbutanoate. (R)-2,3-Dihydroxy-3-methylbutanoate + NADP+ <=> (S)-2-Acetolactate + NADPH + H+ (R04439, EC 1.1.1.86). Catalysed by ketol-acid reductoisomerase: 18442150.
* (R)-2,3-Dihydroxy-3-methylbutanoate => 3-Methyl-2-oxobutanoic acid. (R)-2,3-Dihydroxy-3-methylbutanoate <=> 3-Methyl-2-oxobutanoic acid + H2O (R04441, EC 4.2.1.9). Catalysed by dihydroxy-acid dehydratase: 18444052.
* Pantetheine => Pantetheine 4'-phosphate. ATP + Pantetheine <=> ADP + Pantetheine 4'-phosphate (R02971, EC 2.7.1.33). Catalysed by type II pantothenate kinase: 18430523.
* N-((R)-Pantothenoyl)-L-cysteine => (R)-4'-Phosphopantothenoyl-L-cysteine. ATP + N-((R)-Pantothenoyl)-L-cysteine <=> ADP + (R)-4'-Phosphopantothenoyl-L-cysteine (R04391, EC 2.7.1.33). Catalysed by type II pantothenate kinase: 18430523.

## Modules complete in this genome
* Valine/isoleucine biosynthesis, pyruvate => valine / 2-oxobutanoate => isoleucine (M00019)
* Pyrimidine degradation, uracil => beta-alanine, thymine => 3-aminoisobutanoate (M00046)
* Coenzyme A biosynthesis, pantothenate => CoA (M00120)
